# beta-Alanine metabolism - Zobellia laminariae
KEGG pathway zla00410
Organism: Zobellia laminariae (Prokaryotes > Bacteria > Bacteroidota > Zobellia)
Genes are placed on KEGG's reference pathway by orthology. The organism may not use every step.
Only part of this genome's gene assignments is listed here.
Class: Metabolism > Metabolism of other amino acids

Reactions:
  Propanoyl-CoA <=> Propenoyl-CoA. Propanoyl-CoA + Oxygen <=> Propenoyl-CoA + Hydrogen peroxide (R12356, EC 1.3.3.6). Catalysed by acyl-CoA oxidase: Q5W13_11800.
  beta-Alanine => Pantothenate. ATP + (R)-Pantoate + beta-Alanine <=> AMP + Diphosphate + Pantothenate (R02473, EC 6.3.2.1). Catalysed by pantoate--beta-alanine ligase: panC (Q5W13_06910).
